# Protein homeostasis > ubiquitin-proteasome system > ubiquitin-fold protein conjugation > Cullin-based ubiquitylation complexes > CUL3-BTB E3 ubiquitin ligase complexes > BTB/POZ substrate adaptor activities > substrate adaptor (NCL/NCH)

Organism: Beta vulgaris subsp. vulgaris
Source: MapMan bin assignment (MapMan store resource 534)

Genes assigned to this bin (1):
- bv6_127900_qzuu

Identifier: 19.2.2.8.2.2.9
Parent bin: Protein homeostasis > ubiquitin-proteasome system > ubiquitin-fold protein conjugation > Cullin-based ubiquitylation complexes > CUL3-BTB E3 ubiquitin ligase complexes > BTB/POZ substrate adaptor activities
